Glutathione biosynthesis in Verticiella sediminum

Class: Sulfur metabolism. Proteins placed by automatic annotation (unreviewed entries).

Sub-pathway: glutathione from L-cysteine and L-glutamate
Step 1 of 2: glutamate--cysteine ligase (EC 6.3.2.2). Genes: gshA (FOZ76_01835, A0A556B008)
  L-cysteine + L-glutamate + ATP = gamma-L-glutamyl-L-cysteine + ADP + phosphate + H(+) [RHEA:13285]
Step 2 of 2: glutathione synthase (EC 6.3.2.3). Genes: gshB (FOZ76_01855, A0A556B014)
  gamma-L-glutamyl-L-cysteine + glycine + ATP = glutathione + ADP + phosphate + H(+) [RHEA:13557]
